L-tyrosine biosynthesis in Pseudidiomarina gelatinasegens

Class: Amino-acid biosynthesis. Proteins placed by automatic annotation (unreviewed entries).

Other members. Genes: EGC76_05420 (A0A451GF04)
